A KEGG organism pathway
Organism: Helicobacter bilis (Prokaryotes > Bacteria > Campylobacterota > Helicobacter)
Genes are placed on KEGG's reference pathway by orthology. The organism may not use every step.

Reaction sequence 1 (genes listed for only part of it):
Step 1: CO2 + D-Ribulose 1,5-bisphosphate => 3-Phospho-D-glycerate. Reaction R00024. No gene is listed for this step.
Step 2: 3-Phospho-D-glycerate => 3-Phospho-D-glyceroyl phosphate. ATP + 3-Phospho-D-glycerate <=> ADP + 3-Phospho-D-glyceroyl phosphate (R01512, EC 2.7.2.3). Catalysed by phosphoglycerate kinase: pgk (XJ32_05905).
Step 3: 3-Phospho-D-glyceroyl phosphate => D-Glyceraldehyde 3-phosphate. D-Glyceraldehyde 3-phosphate + Orthophosphate + NAD+ <=> 3-Phospho-D-glyceroyl phosphate + NADH + H+ (R01061, EC 1.2.1.12). Catalysed by glyceraldehyde 3-phosphate dehydrogenase (phosphorylating): XJ32_02400, XJ32_05895.
Step 4: D-Glyceraldehyde 3-phosphate <=> Glycerone phosphate (R01015, EC 5.3.1.1). Catalysed by triosephosphate isomerase (TIM): XJ32_09250.
Step 5: D-Glyceraldehyde 3-phosphate + Glycerone phosphate => D-Fructose 1,6-bisphosphate. D-Fructose 1,6-bisphosphate <=> Glycerone phosphate + D-Glyceraldehyde 3-phosphate (R01068, EC 4.1.2.13). Catalysed by fructose-bisphosphate aldolase, class II: kbaY (XJ32_01660).
Step 6: D-Fructose 1,6-bisphosphate => D-Fructose 6-phosphate. D-Fructose 1,6-bisphosphate + H2O <=> D-Fructose 6-phosphate + Orthophosphate (R00762, EC 3.1.3.11). Catalysed by fructose-1,6-bisphosphatase I: XJ32_10975.
Step 7: D-Fructose 6-phosphate + D-Glyceraldehyde 3-phosphate <=> D-Erythrose 4-phosphate + D-Xylulose 5-phosphate (R01067, EC 2.2.1.1). Catalysed by transketolase: XJ32_00625.
Step 8: D-Erythrose 4-phosphate + Glycerone phosphate => Sedoheptulose 1,7-bisphosphate. Sedoheptulose 1,7-bisphosphate <=> Glycerone phosphate + D-Erythrose 4-phosphate (R01829, EC 4.1.2.13). Catalysed by fructose-bisphosphate aldolase, class II: kbaY.
Step 9: From the product of step 7: D-Erythrose 4-phosphate + D-Fructose 6-phosphate => Sedoheptulose 7-phosphate + D-Glyceraldehyde 3-phosphate. Sedoheptulose 7-phosphate + D-Glyceraldehyde 3-phosphate <=> D-Erythrose 4-phosphate + D-Fructose 6-phosphate (R08575, EC 2.2.1.2). Catalysed by transaldolase: XJ32_06745.
Step 10: From the product of step 8: Sedoheptulose 1,7-bisphosphate => Sedoheptulose 7-phosphate. Reaction R01845. No gene is listed for this step.
Step 11: Sedoheptulose 7-phosphate + D-Glyceraldehyde 3-phosphate <=> D-Ribose 5-phosphate + D-Xylulose 5-phosphate (R01641, EC 2.2.1.1). Catalysed by transketolase: XJ32_00625.
Step 12: D-Ribose 5-phosphate <=> D-Ribulose 5-phosphate (R01056, EC 5.3.1.6). Catalysed by ribose 5-phosphate isomerase B: XJ32_09165.
Step 13: From the product of step 11: D-Xylulose 5-phosphate => D-Ribulose 5-phosphate. D-Ribulose 5-phosphate <=> D-Xylulose 5-phosphate (R01529, EC 5.1.3.1). Catalysed by ribulose-phosphate 3-epimerase: XJ32_01800.
Step 14: D-Ribulose 5-phosphate => D-Ribulose 1,5-bisphosphate. Reaction R01523. No gene is listed for this step.

Further reactions:
  Phosphoenolpyruvate => Oxaloacetate. Orthophosphate + Oxaloacetate <=> H2O + Phosphoenolpyruvate + CO2 (R00345, EC 4.1.1.31). Catalysed by phosphoenolpyruvate carboxylase: XJ32_00615.

This pathway is Carbon fixation in photosynthetic organisms - Helicobacter bilis.
KEGG pathway hbl00710
Class: Metabolism > Energy metabolism
